# Inositol phosphate metabolism - Fervidibacillus halotolerans
KEGG pathway fhl00562
Organism: Fervidibacillus halotolerans (Prokaryotes > Bacteria > Bacilli > Fervidibacillus)
Projected from a reference pathway through KEGG orthologs, so not all of it need apply to this organism.
Only part of this genome's gene assignments is listed here.
Class: Metabolism > Carbohydrate metabolism

## Reactions
- 1D-myo-Inositol 3-phosphate => myo-Inositol. 1D-myo-Inositol 3-phosphate + H2O <=> myo-Inositol + Orthophosphate (R01187, EC 3.1.3.25). Catalysed by myo-inositol-1(or 4)-monophosphatase: OE105_03735.
- Inositol 1-phosphate => myo-Inositol. Inositol 1-phosphate + H2O <=> myo-Inositol + Orthophosphate (R01185, EC 3.1.3.25). Catalysed by myo-inositol-1(or 4)-monophosphatase: OE105_03735.
- Glycerone phosphate => D-Glyceraldehyde 3-phosphate. D-Glyceraldehyde 3-phosphate <=> Glycerone phosphate (R01015, EC 5.3.1.1). Catalysed by triosephosphate isomerase (TIM): tpiA (OE105_10155).
- myo-Inositol 4-phosphate => myo-Inositol. myo-Inositol 4-phosphate + H2O <=> myo-Inositol + Orthophosphate (R01186, EC 3.1.3.25). Catalysed by myo-inositol-1(or 4)-monophosphatase: OE105_03735.
